L-threonine biosynthesis in Allopusillimonas soli

Class: Amino-acid biosynthesis. Proteins placed by automatic annotation (unreviewed entries).

Sub-pathway: L-threonine from L-aspartate
Step 1 of 5: aspartate kinase (EC 2.7.2.4). Genes: H0A68_17535 (A0A853FCX9)
  L-aspartate + ATP = 4-phospho-L-aspartate + ADP [RHEA:23776]
Step 2 of 5: aspartate-semialdehyde dehydrogenase (EC 1.2.1.11). Genes: asd (H0A68_08430, A0A853FA94)
  L-aspartate 4-semialdehyde + phosphate + NADP(+) = 4-phospho-L-aspartate + NADPH + H(+) [RHEA:24284]
Step 4 of 5: homoserine kinase (EC 2.7.1.39). Genes: thrB (H0A68_08505, A0A853FBA6)
  L-homoserine + ATP = O-phospho-L-homoserine + ADP + H(+) [RHEA:13985]

Not placed at a step:
Other members. Genes: H0A68_16310 (A0A853FEV6)
